A KEGG organism pathway
Organism: Bemisia tabaci (sweet potato whitefly) (Eukaryotes > Animals > Insects > other Insecta)
Projected from a reference pathway through KEGG orthologs, so not all of it need apply to this organism.

Reactions:
- Ammonia => L-Glutamine. ATP + L-Glutamate + Ammonia <=> ADP + Orthophosphate + L-Glutamine (R00253, EC 6.3.1.2). Catalysed by glutamine synthetase: Gs2 (109034482).
- L-Glutamate <=> Ammonia. L-Glutamate + NAD+ + H2O <=> 2-Oxoglutarate + Ammonia + NADH + H+ (R00243, EC 1.4.1.3). Catalysed by glutamate dehydrogenase (NAD(P)+): Gdh (109040011).
- L-Glutamate <=> Ammonia. L-Glutamate + NADP+ + H2O <=> 2-Oxoglutarate + Ammonia + NADPH + H+ (R00248, EC 1.4.1.3). Catalysed by glutamate dehydrogenase (NAD(P)+): Gdh.
- L-Glutamine => L-Glutamate. 2 L-Glutamate + NAD+ <=> L-Glutamine + 2-Oxoglutarate + NADH + H+ (R00093, EC 1.4.1.14). Catalysed by glutamate synthase (NADH): 109029618.
- CO2 => HCO3-. HCO3- + H+ <=> CO2 + H2O (R10092, EC 4.2.1.1). Catalysed by carbonic anhydrase: 109031855, CAH1 (109036783), 109037027, 109037106, 109037833, 109040213; carbonic anhydrase: CAHbeta (109030674).
- HCO3- + Cyanate => Carbamate. Cyanate + H+ + HCO3- <=> CO2 + Carbamate (R03546, EC 4.2.1.104). Catalysed by cyanate lyase: 109032802.

This pathway is Nitrogen metabolism - Bemisia tabaci (sweet potato whitefly).
KEGG pathway btab00910
Class: Metabolism > Energy metabolism
